Organism: Mus musculus
Source: Rat Genome Database disease ontology annotations
Evidence codes: ISO sequence orthology

Genes annotated directly (1):
- Prpf6 (pre-mRNA splicing factor 6): ISO from OMIM; ISO from ClinVar PMID:21549338

Disease: retinitis pigmentosa 60
A retinitis pigmentosa that has material basis in mutation in the PRPF6 gene on chromosome 20q13.33.
Identifier: DOID:0110411
Synonyms: RP60
Parent terms: is a autosomal dominant disease; is a retinitis pigmentosa
